A KEGG organism pathway
Organism: Selenomonas sp. oral taxon 920 (Prokaryotes > Bacteria > other Bacillota > Selenomonas)
Projected from a reference pathway through KEGG orthologs, so not all of it need apply to this organism.

Reaction sequence 1 (genes listed for only part of it):
1. Acetyl-CoA => Pyruvate. 2 Reduced ferredoxin + Acetyl-CoA + CO2 + 2 H+ <=> 2 Oxidized ferredoxin + Pyruvate + CoA (R01196, EC 1.2.7.1, 1.2.7.11). Catalysed by 2-oxoglutarate/2-oxoacid ferredoxin oxidoreductase subunit alpha: BCS37_01185; 2-oxoglutarate/2-oxoacid ferredoxin oxidoreductase subunit beta: BCS37_01180; pyruvate-ferredoxin/flavodoxin oxidoreductase: BCS37_04850.
2. Pyruvate => Oxaloacetate. Reaction R00344. No gene is listed for this step.
3. Oxaloacetate => (S)-Malate. (S)-Malate + NAD+ <=> Oxaloacetate + NADH + H+ (R00342, EC 1.1.1.37). Catalysed by malate dehydrogenase: BCS37_05780.
4. (S)-Malate <=> Fumarate. (S)-Malate <=> Fumarate + H2O (R01082, EC 4.2.1.2). Catalysed by fumarate hydratase subunit alpha: BCS37_07940; fumarate hydratase subunit beta: BCS37_07935; fumarate hydratase, class II: BCS37_02070.
5. Fumarate <=> Succinate. Reaction R10660. No gene is listed for this step.
6. Succinate => Succinyl-CoA. ATP + Succinate + CoA <=> ADP + Orthophosphate + Succinyl-CoA (R00405, EC 6.2.1.5). Catalysed by succinyl-CoA synthetase alpha subunit: BCS37_01005; succinyl-CoA synthetase beta subunit: BCS37_01010.
7. Succinyl-CoA => 2-Oxoglutarate. 2 Reduced ferredoxin + Succinyl-CoA + CO2 + 2 H+ <=> 2 Oxidized ferredoxin + 2-Oxoglutarate + CoA (R01197, EC 1.2.7.11, 1.2.7.3). Catalysed by 2-oxoglutarate/2-oxoacid ferredoxin oxidoreductase subunit alpha: BCS37_01185; 2-oxoglutarate/2-oxoacid ferredoxin oxidoreductase subunit beta: BCS37_01180; 2-oxoglutarate ferredoxin oxidoreductase subunit delta: BCS37_01190; 2-oxoglutarate ferredoxin oxidoreductase subunit gamma: BCS37_01175.

Further reactions:
- (S)-Methylmalonyl-CoA => (R)-Methylmalonyl-CoA. (R)-Methylmalonyl-CoA <=> (S)-Methylmalonyl-CoA (R02765, EC 5.1.99.1). Catalysed by methylmalonyl-CoA/ethylmalonyl-CoA epimerase: BCS37_09495.
- (R)-Methylmalonyl-CoA <=> Succinyl-CoA (R00833, EC 5.4.99.2). Catalysed by methylmalonyl-CoA mutase: BCS37_10185, BCS37_10190; methylmalonyl-CoA mutase, N-terminal domain: BCS37_09510; methylmalonyl-CoA mutase, C-terminal domain: BCS37_09505.
- Succinate <=> Fumarate. Quinone + Succinate <=> Hydroquinone + Fumarate (R02164, EC 1.3.5.1). Catalysed by succinate dehydrogenase flavoprotein subunit: BCS37_07925; succinate dehydrogenase iron-sulfur subunit: BCS37_07920; succinate dehydrogenase cytochrome b subunit: BCS37_07930, BCS37_09840.
- Acetyl-CoA => Pyruvate. Pyruvate + CoA + Oxidized flavodoxin <=> Acetyl-CoA + CO2 + Reduced flavodoxin (R10866, EC 1.2.8.1). Catalysed by pyruvate-ferredoxin/flavodoxin oxidoreductase: BCS37_04850.
- Formate + Tetrahydrofolate => 10-Formyltetrahydrofolate. Tetrahydrofolate + Formate + ATP <=> ADP + Orthophosphate + 10-Formyltetrahydrofolate (R00943, EC 6.3.4.3). Catalysed by formate--tetrahydrofolate ligase: BCS37_09555.
- 10-Formyltetrahydrofolate => 5,10-Methenyltetrahydrofolate. 5,10-Methenyltetrahydrofolate + H2O <=> 10-Formyltetrahydrofolate + H+ (R01655, EC 3.5.4.9). Catalysed by methylenetetrahydrofolate dehydrogenase (NADP+) / methenyltetrahydrofolate cyclohydrolase: BCS37_09560.
- 5,10-Methenyltetrahydrofolate => 5,10-Methylenetetrahydrofolate. 5,10-Methylenetetrahydrofolate + NADP+ <=> 5,10-Methenyltetrahydrofolate + NADPH (R01220, EC 1.5.1.5). Catalysed by methylenetetrahydrofolate dehydrogenase (NADP+) / methenyltetrahydrofolate cyclohydrolase: BCS37_09560.

Name of this pathway: Carbon fixation pathways in prokaryotes - Selenomonas sp. oral taxon 920
KEGG pathway selt00720
Class: Metabolism > Energy metabolism

Carbon fixation is an important pathway for autotrophs living in various environments. Plants and cyanobacteria fix CO2 as organic compounds using solar energy mainly by the reductive pentose phosphate cycle (also called Calvin cycle, Calvin-Benson cycle, or Calvin-Benson-Bassham cycle). There are, at least, five additional carbon fixation pathways known to exist in autotrophic bacteria and archaea, which differ in reducing compounds, energy source, and oxygen sensitivity of enzymes. (i) The reductive citric acid cycle (Arnon-Buchanan cycle) is found in microaerophiles and anaerobes, such as green sulfur bacteria. In one complete turn of this cycle, four molecules of CO2 are fixed by the enzymes that are sensitive to oxygen, resulting in the production of one molecule of oxaloacetate, which is itself an intermediate of the cycle. (ii) The reductive acetyl-CoA pathway (Wood-Ljungdahl pathway) is found in strictly anaerobic bacteria and archaea (Proteobacteria, Planctomycetes, Spirochaetes, and Euryarchaeota), some of which are methane-forming. A bifunctional enzyme, carbon monoxide dehydrogenase/acetyl-CoA synthase, catalyzes the reactions from CO2 to CO and from CO2 to a methyl group, and then to generate acetyl-CoA. (iii) The 3-hydroxypropionate bicycle is found in some green non-sulphur bacteria of the family Chloroflexaceae. In one complete turn of this bicycle, three molecules of bicarbonate are converted into one molecule of pyruvate. In addition, this bicycle provides the secondary benefit of useful intermediates for biosynthesis: acetyl-CoA, glyoxylate, and succinyl-CoA. (iv) The hydroxypropionate-hydroxybutyrate cycle is found in aerobic Crenarchaeota, Acidianus, Metallosphaera, and Sulfolobales. Some of the intermediates and the carboxylation reactions are the same as in the 3-hydroxypropionate bicycle. One complete turn of this cycle generates two molecules of acetyl-CoA, one of which is reutilized in the the cycle and the other is removed for cell material biosynthesis. (v) The dicarboxylate-hydroxybutyrate cycle was named after its intermediates: succinate (a kind of dicarboxylate) and hydroxybutyrate. This cycle has been found only in Ignicoccus hospitals, a strictly anaerobic hyperthermophilic archaea. Recent genome study suggests that this cycle may exist in Desulfurococcales (to which Ignicoccus belongs) and Thermoproteales (a taxon close to the origin of archaea). The first half of the cycle, from acetyl-CoA to succinate-CoA, corresponds to the reductive citric acid cycle and the latter half of the cycle, from succinate-CoA to two molecules of acetyl-CoA, corresponds to the hydroxypropionate-hydroxybutyrate cycle.
